Organism: Davidia involucrata
Source: MapMan bin assignment (PLAZA 5.0)

Acid decarboxylase (7):
Dinv31440, Dinv29762, Dinv25996, Dinv32872, Dinv35661, Dinv19693, Dinv37221

/ synthetase (2):
Dinv12539, Dinv29408

MapMan bin: Carbohydrate metabolism > nucleotide sugar biosynthesis > UDP-D-xylose biosynthesis
Identifier: 3.13.5
Parent bin: Carbohydrate metabolism > nucleotide sugar biosynthesis
Child terms with annotated genes: Carbohydrate metabolism > nucleotide sugar biosynthesis > UDP-D-xylose biosynthesis > UDP-D-glucuronic acid decarboxylase (7); Carbohydrate metabolism > nucleotide sugar biosynthesis > UDP-D-xylose biosynthesis > UDP-D-apiose / UPD-D-xylose synthetase (2)
